One subsystem of EMBL GEMs Corynebacterium singulare IBS B52218, a genome-scale metabolic model of Corynebacterium singulare IBS B52218: 28 reactions.
The model file names no subsystems; reactions are grouped by the subsystem or pathway that their identifiers have in BiGG, VMH, KEGG or MetaCyc, so a group may be only a fragment of its pathway.

- 2-Oxoglutarate [extracellular space] <=> 2-Oxoglutarate [periplasm]. Alpha-ketoglutarate transport via diffusion (extracellular to periplasm), no gene assigned.
- Arsenite [extracellular space] <=> Arsenite [periplasm]. Arsenite transport via diffusion (extracellular to periplasm), no gene assigned.
- L-Aspartate [extracellular space] <=> L-Aspartate [periplasm]. L-aspartate transport via diffusion (extracellular to periplasm), no gene assigned.
- Cadmium [extracellular space] <=> Cadmium [periplasm]. Cadmium (Cd+2) transport via diffusion (extracellular to periplasm), no gene assigned.
- Decanoate (n-C10:0) [extracellular space] <=> Decanoate (n-C10:0) [periplasm]. Decanoate transport via diffusion (extracellular to periplasm), no gene assigned.
- D-Lactate [extracellular space] <=> D-Lactate [periplasm]. D-lactate transport via diffusion (extracellular to periplasm), no gene assigned.
- Formaldehyde [extracellular space] <=> Formaldehyde [periplasm]. Formaldehyde transport via diffusion (extracellular to periplasm), no gene assigned.
- Sn-Glycero-3-phosphoethanolamine [extracellular space] <=> Sn-Glycero-3-phosphoethanolamine [periplasm]. Glycero-3-phosphoethanolamine transport via diffusion (extracellular to periplasm), no gene assigned.
- Glycine betaine [extracellular space] <=> Glycine betaine [periplasm]. Glycine betaine transport via diffusion (extracellular to periplasm), no gene assigned.
- H2O [extracellular space] <=> H2O [periplasm]. H2O transport via diffusion (extracellular to periplasm), spontaneous (no gene).
- 3-hydroxycinnamic acid [extracellular space] <=> 3-hydroxycinnamic acid [periplasm]. 3-hydroxycinnamic acid transport via diffusion (extracellular to periplasm), no gene assigned.
- Hg2+ [extracellular space] <=> Hg2+ [periplasm]. Mercury (Hg+2) transport via diffusion (extracellular to periplasm), no gene assigned.
- Hexanoate (n-C6:0) [extracellular space] <=> Hexanoate (n-C6:0) [periplasm]. Hexanoate transport via diffusion (extracellular to periplasm), no gene assigned.
- L-Lactate [extracellular space] <=> L-Lactate [periplasm]. L-lactate transport via diffusion (extracellular to periplasm), no gene assigned.
- Melibiose [extracellular space] <=> Melibiose [periplasm]. Melibiose transport via diffusion (extracellular to periplasm), no gene assigned.
- Magnesium [extracellular space] <=> Magnesium [periplasm]. Magnesium (Mg+2) transport via diffusion (extracellular to periplasm), no gene assigned.
- Ammonium [extracellular space] <=> Ammonium [periplasm]. Ammonia transport via diffusion (extracellular to periplasm), spontaneous (no gene).
- Nitrite [extracellular space] <=> Nitrite [periplasm]. Nitrite transport via diffusion (extracellular to periplasm), no gene assigned.
- Octanoate (n-C8:0) [extracellular space] <=> Octanoate (n-C8:0) [periplasm]. Octanoate transport via diffusion (extracellular to periplasm), no gene assigned.
- Ornithine [extracellular space] <=> Ornithine [periplasm]. Ornithine transport via diffusion (extracellular to periplasm), no gene assigned.
- L-Phenylalanine [extracellular space] <=> L-Phenylalanine [periplasm]. L-phenylalanine transport via diffusion (extracellular to periplasm), no gene assigned.
- Propionate (n-C3:0) [extracellular space] <=> Propionate (n-C3:0) [periplasm]. Propionate transport via diffusion, no gene assigned.
- Putrescine [extracellular space] <=> Putrescine [periplasm]. Putrescine transport via diffusion (extracellular to periplasm), no gene assigned.
- Shikimate [extracellular space] <=> Shikimate [periplasm]. Shikimate transport via diffusion (extracellular to periplasm), no gene assigned.
- Succinate [extracellular space] <=> Succinate [periplasm]. Succinate transport via diffusion (extracellular to periplasm), no gene assigned.
- L-Threonine [extracellular space] <=> L-Threonine [periplasm]. L-threonine transport via diffusion (extracellular to periplasm), no gene assigned.
- L-Tryptophan [extracellular space] <=> L-Tryptophan [periplasm]. L-tryptophan transport via diffusion (extracellular to periplasm), no gene assigned.
- Uracil [extracellular space] <=> Uracil [periplasm]. Uracil transport via diffusion (extracellular to periplasm), no gene assigned.

Subsystem: Transport, Outer Membrane Porin